# Cysteine and methionine metabolism - Cyclobacterium xiamenense
KEGG pathway cxi00270
Organism: Cyclobacterium xiamenense (Prokaryotes > Bacteria > Bacteroidota > Cyclobacterium)
Genes are placed on KEGG's reference pathway by orthology. The organism may not use every step.
Only part of this genome's gene assignments is listed here.
Class: Metabolism > Amino acid metabolism

[Methionine biosynthesis, aspartate => homoserine => methionine (module M00017, partly present)]
1. L-Aspartate => 4-Phospho-L-aspartate. ATP + L-Aspartate <=> ADP + 4-Phospho-L-aspartate (R00480, EC 2.7.2.4). Catalysed by bifunctional aspartokinase / homoserine dehydrogenase 1: thrA (ABWH99_17845).
2. 4-Phospho-L-aspartate => L-Aspartate 4-semialdehyde. Reaction R02291.
3. L-Aspartate 4-semialdehyde <=> L-Homoserine. L-Homoserine + NAD+ <=> L-Aspartate 4-semialdehyde + NADH + H+ (R01773, EC 1.1.1.3). Catalysed by bifunctional aspartokinase / homoserine dehydrogenase 1: thrA. Alternatively: L-Homoserine + NADP+ <=> L-Aspartate 4-semialdehyde + NADPH + H+ (R01775, EC 1.1.1.3). Catalysed by bifunctional aspartokinase / homoserine dehydrogenase 1: thrA.
4. L-Homoserine <=> O-Succinyl-L-homoserine. Succinyl-CoA + L-Homoserine <=> CoA + O-Succinyl-L-homoserine (R01777, EC 2.3.1.46). Catalysed by homoserine O-acetyltransferase/O-succinyltransferase: metX (ABWH99_14145).
5. O-Succinyl-L-homoserine => L-Cystathionine. Reaction R03260.
6. From the product of step 3: L-Homoserine => O-Phospho-L-homoserine. ATP + L-Homoserine <=> ADP + O-Phospho-L-homoserine (R01771, EC 2.7.1.39). Catalysed by homoserine kinase: ABWH99_17840.
7. O-Phospho-L-homoserine => L-Cystathionine. Reaction R13363.
8. L-Cystathionine => L-Homocysteine. Reaction R01286.
9. L-Homocysteine => L-Methionine. 5-Methyltetrahydrofolate + L-Homocysteine <=> Tetrahydrofolate + L-Methionine (R00946, EC 2.1.1.13). Catalysed by 5-methyltetrahydrofolate--homocysteine methyltransferase: metH (ABWH99_17220).

[Methionine degradation (module M00035, partly present)]
1. L-Methionine => S-Adenosyl-L-methionine. Orthophosphate + Diphosphate + S-Adenosyl-L-methionine <=> ATP + L-Methionine + H2O (R00177, EC 2.5.1.6). Catalysed by S-adenosylmethionine synthetase: metK (ABWH99_01925).
2. S-Adenosyl-L-methionine => S-Adenosyl-L-homocysteine. Reaction R04858.
3. S-Adenosyl-L-homocysteine => L-Homocysteine. S-Adenosyl-L-homocysteine + H2O <=> Adenosine + L-Homocysteine (R00192, EC 3.13.2.1). Catalysed by adenosylhomocysteinase: ahcY (ABWH99_10040).
4. L-Serine + L-Homocysteine => L-Cystathionine. Reaction R01290.

[Further reactions]
- 5'-Methylthioadenosine => 5-Methylthio-D-ribose. 5'-Methylthioadenosine + H2O <=> Adenine + 5-Methylthio-D-ribose (R01401, EC 3.2.2.9). Catalysed by adenosylhomocysteine nucleosidase: ABWH99_13410.
- S-Adenosyl-L-homocysteine => S-Ribosyl-L-homocysteine. S-Adenosyl-L-homocysteine + H2O <=> S-Ribosyl-L-homocysteine + Adenine (R00194, EC 3.2.2.9). Catalysed by adenosylhomocysteine nucleosidase: ABWH99_13410.
- L-Homoserine => O-Acetyl-L-homoserine. Acetyl-CoA + L-Homoserine <=> CoA + O-Acetyl-L-homoserine (R01776, EC 2.3.1.31). Catalysed by homoserine O-acetyltransferase/O-succinyltransferase: metX.
- 2-Oxobutanoate <=> (S)-2-Aminobutanoate. (S)-2-Aminobutanoate + 2-Oxoglutarate <=> 2-Oxobutanoate + L-Glutamate (R10991, EC 2.6.1.42). Catalysed by branched-chain amino acid aminotransferase: ABWH99_13575, ABWH99_17825.
- O-Phospho-L-serine <=> 3-Phosphonooxypyruvate. O-Phospho-L-serine + 2-Oxoglutarate <=> 3-Phosphonooxypyruvate + L-Glutamate (R04173, EC 2.6.1.52). Catalysed by phosphoserine aminotransferase: ABWH99_02860.
- 3-Phosphonooxypyruvate <=> 3-Phospho-D-glycerate. 3-Phospho-D-glycerate + NAD+ <=> 3-Phosphonooxypyruvate + NADH + H+ (R01513, EC 1.1.1.95). Catalysed by D-3-phosphoglycerate dehydrogenase / 2-oxoglutarate reductase: ABWH99_05140, serA (ABWH99_19880).
- O-Acetyl-L-serine => S-Sulfo-L-cysteine. O-Acetyl-L-serine + Thiosulfate <=> S-Sulfo-L-cysteine + Acetate (R03132, EC 2.5.1.144). Catalysed by S-sulfo-L-cysteine synthase (O-acetyl-L-serine-dependent): cysM (ABWH99_21420).
- (2R)-3-Sulfolactate <=> 3-Sulfopyruvate. (2R)-3-Sulfolactate + NAD+ <=> 3-Sulfopyruvate + NADH + H+ (R07136, EC 1.1.1.37). Catalysed by malate dehydrogenase: mdh (ABWH99_22760).
